1-deoxy-D-xylulose 5-phosphate biosynthesis in Desulfobacula toluolica Tol2

Class: Metabolic intermediate biosynthesis. Proteins placed by automatic annotation (unreviewed entries).

Sub-pathway: 1-deoxy-D-xylulose 5-phosphate from D-glyceraldehyde 3-phosphate and pyruvate
Step 1 of 1: 1-deoxy-D-xylulose-5-phosphate synthase (EC 2.2.1.7). Genes: dxs (TOL2_C19810, K0NN59)
  D-glyceraldehyde 3-phosphate + pyruvate + H(+) = 1-deoxy-D-xylulose 5-phosphate + CO2 [RHEA:12605]
